Organism: Natronospirillum operosum. Proteins placed by automatic annotation (unreviewed entries).

Sub-pathway: L-leucine from 3-methyl-2-oxobutanoate
Step 1 of 4: 2-isopropylmalate synthase (EC 2.3.3.13). Genes: leuA (E4656_12950, A0A4Z0W5L1)
  3-methyl-2-oxobutanoate + acetyl-CoA + H2O = (2S)-2-isopropylmalate + CoA + H(+) [RHEA:21524]
Step 2 of 4: 3-isopropylmalate dehydratase (EC 4.2.1.33). Genes: leuC (E4656_02860, A0A4Z0WEC6), leuD (E4656_02865, A0A4Z0WIB4)
  (2R,3S)-3-isopropylmalate = (2S)-2-isopropylmalate [RHEA:32287]
Step 3 of 4: 3-isopropylmalate dehydrogenase (EC 1.1.1.85). Genes: leuB (E4656_02870, A0A4Z0WB50)
  (2R,3S)-3-isopropylmalate + NAD(+) = 4-methyl-2-oxopentanoate + CO2 + NADH [RHEA:32271]
Step 4 of 4: branched-chain-amino-acid transaminase (EC 2.6.1.42). Genes: E4656_19825 (A0A4Z0W427)
  L-leucine + 2-oxoglutarate = 4-methyl-2-oxopentanoate + L-glutamate [RHEA:18321]
  L-valine + 2-oxoglutarate = 3-methyl-2-oxobutanoate + L-glutamate [RHEA:24813]
  L-isoleucine + 2-oxoglutarate = (S)-3-methyl-2-oxopentanoate + L-glutamate [RHEA:24801]

Pathway: L-leucine biosynthesis (amino-acid biosynthesis) in Natronospirillum operosum.
